Thiamine metabolism in Phocaeicola abscessus CCUG 55929
Subsystem of AGORA2 Phocaeicola abscessus CCUG 55929, a genome-scale metabolic model of Phocaeicola abscessus CCUG 55929, version 2.01. It holds 4 reactions and 3 genes.
Reactions are grouped by the subsystem they have in other AGORA2 strains.

reaction | equation | compartment | EC | gene rule | PMID
HMPK1: hydroxymethylpyrimidine kinase (ATP) | 4-Amino-5-hydroxymethyl-2-methylpyrimidine + ATP -> 4-Amino-2-methyl-5-phosphomethylpyrimidine + ADP + H+ | cytoplasm | 2.7.1.49 | BN102_RS02865 | -
PMPK: phosphomethylpyrimidine kinase | 4-Amino-2-methyl-5-phosphomethylpyrimidine + ATP -> 2-Methyl-4-amino-5-hydroxymethylpyrimidine diphosphate + ADP | cytoplasm | 2.7.4.7 | BN102_RS02865 | -
TMDPK: Thiamin Pyrophosphokinase (Ec 2.7.6.2) | ATP + Thiamin -> AMP + H+ + Thiamine diphosphate | cytoplasm | 2.7.6.2 | BN102_RS07715 | -
TMPK: thiamine-phosphate kinase | ATP + Thiamin monophosphate -> ADP + Thiamine diphosphate | cytoplasm | 2.7.4.16 | thiL | -